Pathway: Terpenoid backbone biosynthesis - Candidatus Uabimicrobium amorphum
KEGG pathway uam00900
Organism: Candidatus Uabimicrobium amorphum (Prokaryotes > Bacteria > Planctomycetota > Uabimicrobium)
Projected from a reference pathway through KEGG orthologs, so not all of it need apply to this organism.
Class: Metabolism > Metabolism of terpenoids and polyketides

[C10-C20 isoprenoid biosynthesis, bacteria (module M00364, complete in this genome)]
1. Dimethylallyl diphosphate + Isopentenyl diphosphate => Geranyl diphosphate. Dimethylallyl diphosphate + Isopentenyl diphosphate <=> Diphosphate + Geranyl diphosphate (R01658, EC 2.5.1.1). Catalysed by geranylgeranyl diphosphate synthase, type I: UABAM_03672, UABAM_04475; geranylgeranyl diphosphate synthase, type II: UABAM_04405.
2. Geranyl diphosphate + Isopentenyl diphosphate => trans,trans-Farnesyl diphosphate. Geranyl diphosphate + Isopentenyl diphosphate <=> Diphosphate + trans,trans-Farnesyl diphosphate (R02003, EC 2.5.1.10). Catalysed by geranylgeranyl diphosphate synthase, type I: UABAM_03672, UABAM_04475; geranylgeranyl diphosphate synthase, type II: UABAM_04405.
3. trans,trans-Farnesyl diphosphate + Isopentenyl diphosphate => Geranylgeranyl diphosphate. trans,trans-Farnesyl diphosphate + Isopentenyl diphosphate <=> Diphosphate + Geranylgeranyl diphosphate (R02061, EC 2.5.1.29). Catalysed by geranylgeranyl diphosphate synthase, type I: UABAM_03672, UABAM_04475; geranylgeranyl diphosphate synthase, type II: UABAM_04405.

[C5 isoprenoid biosynthesis, mevalonate pathway (module M00095, partly present)]
1. Acetyl-CoA <=> Acetoacetyl-CoA. 2 Acetyl-CoA <=> CoA + Acetoacetyl-CoA (R00238, EC 2.3.1.9). Catalysed by acetyl-CoA C-acetyltransferase: UABAM_06123, UABAM_01901, UABAM_04468.
2. Acetoacetyl-CoA + Acetyl-CoA => (S)-3-Hydroxy-3-methylglutaryl-CoA. Reaction R01978. No gene is listed for this step.
3. (S)-3-Hydroxy-3-methylglutaryl-CoA => (R)-Mevalonate. Reaction R02082. No gene is listed for this step.
4. (R)-Mevalonate => (R)-5-Phosphomevalonate. ATP + (R)-Mevalonate <=> ADP + (R)-5-Phosphomevalonate (R02245, EC 2.7.1.36). Catalysed by mevalonate kinase: UABAM_02394.
5. (R)-5-Phosphomevalonate => (R)-5-Diphosphomevalonate. ATP + (R)-5-Phosphomevalonate <=> ADP + (R)-5-Diphosphomevalonate (R03245, EC 2.7.4.2). Catalysed by phosphomevalonate kinase: UABAM_02740.
6. (R)-5-Diphosphomevalonate => Isopentenyl diphosphate. ATP + (R)-5-Diphosphomevalonate <=> ADP + Orthophosphate + Isopentenyl diphosphate + CO2 (R01121, EC 4.1.1.33). Catalysed by diphosphomevalonate decarboxylase: UABAM_02741.
7. Isopentenyl diphosphate <=> Dimethylallyl diphosphate (R01123, EC 5.3.3.2). Catalysed by isopentenyl-diphosphate Delta-isomerase: UABAM_06557, UABAM_02322.

[Further reactions]
  (S)-3-Hydroxy-3-methylglutaryl-CoA <=> (R)-Mevalonate. (R)-Mevalonate + CoA + 2 NAD+ <=> (S)-3-Hydroxy-3-methylglutaryl-CoA + 2 NADH + 2 H+ (R02081, EC 1.1.1.88). Catalysed by hydroxymethylglutaryl-CoA reductase: UABAM_01886.
  trans,trans-Farnesyl diphosphate => di-trans,poly-cis-Undecaprenyl diphosphate. trans,trans-Farnesyl diphosphate + 8 Isopentenyl diphosphate <=> di-trans,poly-cis-Undecaprenyl diphosphate + 8 Diphosphate (R06447, EC 2.5.1.31). Catalysed by undecaprenyl diphosphate synthase: UABAM_06025.
  S-Farnesyl protein => Protein C-terminal S-farnesyl-L-cysteine. S-Farnesyl protein + H2O <=> Protein C-terminal S-farnesyl-L-cysteine + Peptide (R09845, EC 3.4.24.84). Catalysed by STE24 endopeptidase: UABAM_05716, UABAM_06169.

[Modules complete in this genome]
  C10-C20 isoprenoid biosynthesis, bacteria (M00364)
  C10-C20 isoprenoid biosynthesis, archaea (M00365)
